Organism: Kribbella caucasensis. Proteins placed by automatic annotation (unreviewed entries).

Sub-pathway: L-glutamate from L-proline
Step 1 of 2: proline dehydrogenase (EC 1.5.5.2). Genes: EV643_119160 (A0A4R6K311)
  L-proline + a quinone = (S)-1-pyrroline-5-carboxylate + a quinol + H(+) [RHEA:23784]
Step 2 of 2: L-glutamate gamma-semialdehyde dehydrogenase (EC 1.2.1.88). Genes: EV643_103127 (A0A4R6KMU8)
  L-glutamate 5-semialdehyde + NAD(+) + H2O = L-glutamate + NADH + 2 H(+) [RHEA:30235]

Pathway: L-proline degradation into L-glutamate (amino-acid degradation) in Kribbella caucasensis.
